Organism: Paludibacterium denitrificans. Proteins placed by automatic annotation (unreviewed entries).

Other members. Genes: GKE73_04610 (A0A844GAJ3), acpP (GKE73_03445, A0A844GD60)

Pathway: fatty acid biosynthesis (lipid metabolism) in Paludibacterium denitrificans.
